A KEGG organism pathway
Organism: Dinoroseobacter shibae (Prokaryotes > Bacteria > Alphaproteobacteria > Dinoroseobacter)
Derived from the reference map by orthology, which does not show that the pathway is active here.

Reactions
* alpha-D-Ribose 1-methylphosphonate 5-triphosphate => alpha-D-Ribose 1-methylphosphonate 5-phosphate. alpha-D-Ribose 1-methylphosphonate 5-triphosphate + H2O <=> alpha-D-Ribose 1-methylphosphonate 5-phosphate + Diphosphate (R10186, EC 3.6.1.63). Catalysed by alpha-D-ribose 1-methylphosphonate 5-triphosphate diphosphatase: Dshi_2917.
* alpha-D-Ribose 1,2-cyclic phosphate 5-phosphate => D-Ribose 1,5-bisphosphate. alpha-D-Ribose 1,2-cyclic phosphate 5-phosphate + H2O <=> D-Ribose 1,5-bisphosphate (R10205, EC 3.1.4.55). Catalysed by phosphoribosyl 1,2-cyclic phosphate phosphodiesterase: Dshi_0919.

This pathway is Phosphonate and phosphinate metabolism - Dinoroseobacter shibae.
KEGG pathway dsh00440
Class: Metabolism > Metabolism of other amino acids
